EMBL GEMs Prosthecobacter debontii ATCC 700200: Nucleotides
Organism: Prosthecobacter debontii ATCC 700200
3 reactions and 3 genes.
The model file names no subsystems; reactions are grouped by the subsystem or pathway that their identifiers have in BiGG, VMH, KEGG or MetaCyc, so a group may be only a fragment of its pathway.

reaction | equation | compartment | EC | gene rule | PMID
CPK1: Adenylate kinase | CMP + CTP <-> 2 CDP | cytosol | - | WP_078813138.1 | -
CYTK2_1: Adenylate kinase | CTP + DCMP <-> CDP + DCDP | cytosol | - | WP_078813138.1 | -
SADT: Sulfate adenylyltransferase | ATP + H+ + Sulfate -> Adenosine 5'-phosphosulfate + Diphosphate | cytosol | 2.7.7.4 | WP_078812554.1 and WP_078812555.1 | -

Genes: WP_078813138.1, WP_078812554.1, WP_078812555.1